Organism: Vreelandella subterranea. Proteins placed by automatic annotation (unreviewed entries).

Member: aconitate hydratase (EC 4.2.1.3); 2-methylisocitrate dehydratase (EC 4.2.1.99). Genes: SAMN04487958_109147 (A0A1H9VI92)
  citrate = D-threo-isocitrate [RHEA:10336]
  (2S,3R)-3-hydroxybutane-1,2,3-tricarboxylate = 2-methyl-cis-aconitate + H2O [RHEA:17941]
Member: methylisocitrate lyase (EC 4.1.3.30). Genes: prpB (SAMN04487958_107241, A0A1H9UUX2)
  (2S,3R)-3-hydroxybutane-1,2,3-tricarboxylate = pyruvate + succinate [RHEA:16809]
Member: 2-methylcitrate dehydratase (EC 4.2.1.79). Genes: SAMN04487958_107245 (A0A1H9UV93)
  (2S,3S)-2-methylcitrate = 2-methyl-cis-aconitate + H2O [RHEA:17725]

Pathway: propanoate degradation (organic acid metabolism) in Vreelandella subterranea.
